Pectin degradation in Hymenobacter taeanensis

Class: Glycan metabolism. Proteins placed by automatic annotation (unreviewed entries).

Sub-pathway: 2-dehydro-3-deoxy-D-gluconate from pectin
Step 1 of 5: pectinesterase (EC 3.1.1.11). Genes: HMJ29_11960 (A0A6M6BHF2), HMJ29_14035 (A0A6M6BJC9)
  [(1->4)-alpha-D-galacturonosyl methyl ester](n) + n H2O = [(1->4)-alpha-D-galacturonosyl](n) + n methanol + n H(+) [RHEA:22380]
Step 4 of 5: 5-dehydro-4-deoxy-D-glucuronate isomerase (EC 5.3.1.17). Genes: kduI (HMJ29_14025, A0A6M6BIP7)
  5-dehydro-4-deoxy-D-glucuronate = 3-deoxy-D-glycero-2,5-hexodiulosonate [RHEA:23896]
